Naphthalene degradation - Mycoplasmopsis caviae
KEGG pathway mcav00626
Organism: Mycoplasmopsis caviae (Prokaryotes > Bacteria > Mycoplasmatota > Mycoplasmopsis)
Genes are placed on KEGG's reference pathway by orthology. The organism may not use every step.
Only part of this genome's gene assignments is listed here.
Class: Metabolism > Xenobiotics biodegradation and metabolism

Reactions
* 1-Hydroxymethylnaphthalene => 1-Naphthaldehyde. 1-Hydroxymethylnaphthalene + NAD+ <=> 1-Naphthaldehyde + NADH + H+ (R06917, EC 1.1.1.1). Catalysed by alcohol dehydrogenase, propanol-preferring: NPA07_01955.
* (2-Naphthyl)methanol => 2-Naphthaldehyde. (2-Naphthyl)methanol + NAD+ <=> 2-Naphthaldehyde + NADH + H+ (R06927, EC 1.1.1.1). Catalysed by alcohol dehydrogenase, propanol-preferring: NPA07_01955.
